Organism: Thalassovita gelatinovora NEB572, genome GCF_012295595.1 (Alphaproteobacteria); 12 of 12 orthologous groups of one pathway present.

- ArgA, N-acetylglutamate synthase (COG1246; EC 2.3.1.1): HFZ77_RS16265 (WP_058263631.1, 292 aa)
  L-glutamate + acetyl-CoA = N-acetyl-L-glutamate + CoA + H(+)
- ArgJ, Glutamate N-acetyltransferase (ornithine transacetylase) (COG1364; EC 2.3.1.1;EC 2.3.1.35): HFZ77_RS11760 (WP_058262289.1, 414 aa)
  L-glutamate + acetyl-CoA = N-acetyl-L-glutamate + CoA + H(+); N(2)-acetyl-L-ornithine + L-glutamate = N-acetyl-L-glutamate + L-ornithine
- ArgB, N-acetylglutamate kinase (COG0548; EC 2.7.2.8): HFZ77_RS15655 (WP_058263521.1, 287 aa)
  N-acetyl-L-glutamate + ATP = N-acetyl-L-glutamyl 5-phosphate + ADP
- ArgC, N-acetyl-gamma-glutamylphosphate reductase (COG0002; EC 1.2.1.38): HFZ77_RS18375 (WP_058261723.1, 303 aa)
  N-acetyl-L-glutamate 5-semialdehyde + phosphate + NADP(+) = N-acetyl-L-glutamyl 5-phosphate + NADPH + H(+)
- ArgD, Acetylornithine aminotransferase (COG0160; EC 2.6.1.11): HFZ77_RS04635 (WP_058263401.1, 428 aa)
  N(2)-acetyl-L-ornithine + 2-oxoglutarate = N-acetyl-L-glutamate 5-semialdehyde + L-glutamate
- ArgD, Acetylornithine aminotransferase (COG4992; EC 2.6.1.11;EC 2.6.1.17): HFZ77_RS08740 (WP_058262948.1, 389 aa)
  N(2)-acetyl-L-ornithine + 2-oxoglutarate = N-acetyl-L-glutamate 5-semialdehyde + L-glutamate; N-succinyl-(2S,6S)-2,6-diaminopimelate + 2-oxoglutarate = (S)-2-succinylamino-6-oxoheptanedioate + L-glutamate
- ArgE, Acetylornithine deacetylase (COG0624; EC 3.5.1.16): HFZ77_RS03975 (WP_058263287.1, 457 aa), HFZ77_RS04885 (WP_058263450.1, 385 aa), HFZ77_RS09785 (WP_058262570.1, 432 aa), HFZ77_RS11245 (WP_074646757.1, 386 aa), HFZ77_RS12450 (WP_058262166.1, 386 aa), HFZ77_RS13815 (WP_058263102.1, 416 aa), HFZ77_RS17760 (WP_058263895.1, 430 aa)
  N(2)-acetyl-L-ornithine + H2O = L-ornithine + acetate
- CarA, Carbamoylphosphate synthase small subunit (COG0505; EC 6.3.5.5): HFZ77_RS05395 (WP_058263188.1, 386 aa)
  hydrogencarbonate + L-glutamine + 2 ATP + H2O = carbamoyl phosphate + L-glutamate + 2 ADP + phosphate + 2 H(+)
- CarB, Carbamoylphosphate synthase large subunit (COG0458; EC 6.3.5.5): HFZ77_RS14155 (WP_058264172.1, 1109 aa)
  hydrogencarbonate + L-glutamine + 2 ATP + H2O = carbamoyl phosphate + L-glutamate + 2 ADP + phosphate + 2 H(+)
- ArgF, Ornithine carbamoyltransferase (COG0078; EC 2.1.3.3): HFZ77_RS08745 (WP_058263004.1, 308 aa)
  carbamoyl phosphate + L-ornithine = L-citrulline + phosphate + H(+)
- ArgG, Argininosuccinate synthase (COG0137; EC 6.3.4.5): HFZ77_RS11620 (WP_058262315.1, 408 aa)
  L-citrulline + L-aspartate + ATP = 2-(N(omega)-L-arginino)succinate + AMP + diphosphate + H(+)
- ArgH, Argininosuccinate lyase (COG0165; EC 4.3.2.1): HFZ77_RS16170 (WP_175473914.1, 463 aa)
  2-(N(omega)-L-arginino)succinate = fumarate + L-arginine

Pathway or system: Arginine biosynthesis.
